Hydrolases: acting on acid anhydrides (EC 3.6) in the metabolic network rhea_PUCGT of Puccinia graminis f. sp. tritici (strain CRL 75-36-700-3 / race SCCL) (Black stem rust fungus)

- nucleotide diphosphatase: diphosphate + dIMP + H(+) <=> dITP + H2O [generic compartment 1]. Genes: PGTG_06893. EC 3.6.1.9
- nucleotide diphosphatase: diphosphate + a ribonucleoside 5'-phosphate <=> a ribonucleoside 5'-triphosphate + H2O [generic compartment 1]. Genes: PGTG_06893. EC 3.6.1.9
- nucleotide diphosphatase: diphosphate + a 2'-deoxyribonucleoside 5'-phosphate <=> a 2'-deoxyribonucleoside 5'-triphosphate + H2O [generic compartment 1]. Genes: PGTG_06893. EC 3.6.1.9
- nucleotide diphosphatase: XTP + H2O <=> XMP + diphosphate + H(+) [generic compartment 1]. Genes: PGTG_06893. EC 3.6.1.9
- nucleotide diphosphatase: IMP + diphosphate + H(+) <=> ITP + H2O [generic compartment 1]. Genes: PGTG_06893. EC 3.6.1.9
